Organism: Saccharothrix syringae. Proteins placed by automatic annotation (unreviewed entries).

Sub-pathway: (S)-tetrahydrodipicolinate from L-aspartate
Step 1 of 4: aspartate kinase (EC 2.7.2.4). Genes: EKG83_01230 (A0A5Q0GQQ8), EKG83_17790 (A0A5Q0GYB6), EKG83_16130 (A0A5Q0HEM1)
  L-aspartate + ATP = 4-phospho-L-aspartate + ADP [RHEA:23776]
Step 2 of 4: aspartate-semialdehyde dehydrogenase (EC 1.2.1.11). Genes: asd (EKG83_01235, A0A5Q0GRZ4)
  L-aspartate 4-semialdehyde + phosphate + NADP(+) = 4-phospho-L-aspartate + NADPH + H(+) [RHEA:24284]
Step 3 of 4: 4-hydroxy-tetrahydrodipicolinate synthase (EC 4.3.3.7). Genes: dapA (EKG83_39000, A0A5Q0H9K3)
  L-aspartate 4-semialdehyde + pyruvate = (2S,4S)-4-hydroxy-2,3,4,5-tetrahydrodipicolinate + H2O + H(+) [RHEA:34171]
Step 4 of 4: 4-hydroxy-tetrahydrodipicolinate reductase (EC 1.17.1.8). Genes: dapB (EKG83_39080, A0A5Q0H8T2)
  (S)-2,3,4,5-tetrahydrodipicolinate + NAD(+) + H2O = (2S,4S)-4-hydroxy-2,3,4,5-tetrahydrodipicolinate + NADH + H(+) [RHEA:35323]
  (S)-2,3,4,5-tetrahydrodipicolinate + NADP(+) + H2O = (2S,4S)-4-hydroxy-2,3,4,5-tetrahydrodipicolinate + NADPH + H(+) [RHEA:35331]

Sub-pathway: LL-2,6-diaminopimelate from (S)-tetrahydrodipicolinate (succinylase route)
Step 1 of 3: 2,3,4,5-tetrahydropyridine-2,6-dicarboxylate N-succinyltransferase (EC 2.3.1.117). Genes: dapD (EKG83_04090, A0A5Q0GS91)
  (S)-2,3,4,5-tetrahydrodipicolinate + succinyl-CoA + H2O = (S)-2-succinylamino-6-oxoheptanedioate + CoA [RHEA:17325]

Sub-pathway: DL-2,6-diaminopimelate from LL-2,6-diaminopimelate
Step 1 of 1: diaminopimelate epimerase (EC 5.1.1.7). Genes: dapF (EKG83_08380, A0A5Q0GU52)
  (2S,6S)-2,6-diaminopimelate = meso-2,6-diaminopimelate [RHEA:15393]

Sub-pathway: L-lysine from DL-2,6-diaminopimelate
Step 1 of 1: diaminopimelate decarboxylase (EC 4.1.1.20). Genes: lysA (EKG83_41125, A0A5Q0H9X4), lysA (EKG83_45015, A0A5Q0HDE8)
  meso-2,6-diaminopimelate + H(+) = L-lysine + CO2 [RHEA:15101]

Pathway: L-lysine biosynthesis via DAP pathway (amino-acid biosynthesis) in Saccharothrix syringae.
